Pyrimidine metabolism in Desulfotomaculum arcticum DSM 17038
Subsystem of EMBL GEMs Desulfotomaculum arcticum DSM 17038, a genome-scale metabolic model of Desulfotomaculum arcticum DSM 17038. It holds 4 reactions and 4 genes.
The model file names no subsystems; reactions are grouped by the subsystem or pathway that their identifiers have in BiGG, VMH, KEGG or MetaCyc, so a group may be only a fragment of its pathway.

- DCMP + H+ + H2O ⇌ DUMP + Ammonium in the cytosol. DCMP deaminase (EC 3.5.4.12), encoded by WP_092472142.1.
- H2O + UTP → H+ + Phosphate + UDP in the cytosol. Nucleoside-triphosphatase (UTP) (EC 3.6.1.5), encoded by WP_092471377.1.
- Cytosine + Alpha-D-Ribose 1-phosphate → Cytidine + Phosphate in the cytosol. Pyrimidine-nucleoside phosphorylase (cytosine) (EC 2.4.2.2), encoded by WP_092467659.1.
- ITP + Uridine → H+ + IDP + UMP in the cytosol. Uridine kinase (ITP:Uridine) (EC 2.7.1.48), encoded by WP_092471523.1.